Pentose phosphate pathway in Streptomyces coelicoflavus

Class: Carbohydrate degradation. Proteins placed by automatic annotation (unreviewed entries).

Sub-pathway: D-glyceraldehyde 3-phosphate and beta-D-fructose 6-phosphate from D-ribose 5-phosphate and D-xylulose 5-phosphate (non-oxidative stage)
Step 2 of 3: transaldolase (EC 2.2.1.2). Genes: tal (G3I46_09570, A0A6N9UGI0), tal (G3I46_08385, A0A6N9UIV6)
  D-sedoheptulose 7-phosphate + D-glyceraldehyde 3-phosphate = D-erythrose 4-phosphate + beta-D-fructose 6-phosphate [RHEA:17053]

Sub-pathway: D-ribulose 5-phosphate from D-glucose 6-phosphate (oxidative stage)
Step 1 of 3: glucose-6-phosphate dehydrogenase (NADP(+)) (EC 1.1.1.49); glucose-6-phosphate dehydrogenase [NAD(P)(+)] (EC 1.1.1.363). Genes: zwf (G3I46_08380, A0A6N9UFJ2), zwf (G3I46_09575, A0A6N9UGL0)
  D-glucose 6-phosphate + NADP(+) = 6-phospho-D-glucono-1,5-lactone + NADPH + H(+) [RHEA:15841]
Step 2 of 3: 6-phosphogluconolactonase (EC 3.1.1.31). Genes: pgl (G3I46_08370, A0A6N9UIL9)
  6-phospho-D-glucono-1,5-lactone + H2O = 6-phospho-D-gluconate + H(+) [RHEA:12556]
Step 3 of 3: phosphogluconate dehydrogenase (NADP(+)-dependent, decarboxylating) (EC 1.1.1.44). Genes: gndA (G3I46_27005, A0A6N9UUN0)
  6-phospho-D-gluconate + NADP(+) = D-ribulose 5-phosphate + CO2 + NADPH [RHEA:10116]
